MapMan bin: Cell wall organisation > hemicellulose > mixed-linked glucan
Species: Ananas comosus
Database: MapMan bin assignment (PLAZA 5.0)
Identifier: 21.2.4
Parent bin: Cell wall organisation > hemicellulose
Child terms with annotated genes: Cell wall organisation > hemicellulose > mixed-linked glucan > D-glucan synthase (CSLH) (1)

Cell wall organisation > hemicellulose > mixed-linked glucan > D-glucan synthase (CSLH) (1):
- Aco003205
